Organism: Arthrobacter crusticola. Proteins placed by automatic annotation (unreviewed entries).

Member: cytochrome-c oxidase (EC 7.1.1.9). Genes: ctaD (E2F48_02110, A0A4R5U2N4)
  4 Fe(II)-[cytochrome c] + O2 + 8 H(+)(in) = 4 Fe(III)-[cytochrome c] + 2 H2O + 4 H(+)(out) [RHEA:11436]

Pathway: oxidative phosphorylation (energy metabolism) in Arthrobacter crusticola.
